# Corynebacterium diphtheriae B-D-16-78

Carbohydrate-active enzymes of this genome, by CAZy family (locus or protein name [GenBank protein]).
Taxonomy ID: 1717
Lineage: cellular organisms; Bacteria; Bacillati; Actinomycetota; Actinomycetes; Mycobacteriales; Corynebacteriaceae; Corynebacterium
Glycoside Hydrolases (GH) in 18 proteins; GlycosylTransferases (GT) in 26 proteins; Carbohydrate Esterases (CE) in 5 proteins; Carbohydrate-Binding Modules (CBM) in 3 proteins

GH3
  BS112_06955 [APM36243.1]
GH13
  BS112_08145 (fragment) [APM36447.1]
  BS112_01180 [APM35275.1]
  BS112_10640 [APM36876.1]
GH25
  BS112_07590 [APM36352.1]
GH32
  BS112_00780 [APM35203.1]
GH33
  BS112_10690 [APM36886.1]
  BS112_09660 [APM36707.1]
GH76
  BS112_06480 [APM37203.1]
GH77
  BS112_04495 [APM35861.1]
GHnc
  BS112_06530 [APM36178.1]
  BS112_11865 [APM37085.1]
  BS112_00410 [APM37121.1]
  BS112_00215 [APM35099.1]
  BS112_11955 [APM37103.1]
GT1
  BS112_06400 (fragment) [APM36157.1]
GT2
  BS112_08770 [APM36554.1]
  BS112_02010 [APM35424.1]
  BS112_11395 [APM37005.1]
  BS112_07105 [APM36270.1]
GT4
  BS112_02865 [APM35570.1]
  BS112_09915 [APM36745.1]
  BS112_10105 [APM36780.1]
  BS112_00790 [APM35205.1]
  BS112_04025 [APM35779.1]
  BS112_06985 [APM36249.1]
GT20
  BS112_05655 [APM36042.1]
GT28
  BS112_03915 [APM37165.1]
GT35
  BS112_03695 [APM35719.1]
GT39
  BS112_00185 [APM35093.1]
GT51
  BS112_07530 [APM36340.1]
  BS112_09500 [APM36675.1]
GT53
  BS112_08725 [APM36545.1]
GT81
  BS112_00760 [APM35199.1]
GT85
  BS112_08730 [APM36546.1]
GT87
  BS112_06115 [APM37198.1]
  BS112_07355 [APM36312.1]
  BS112_07080 [APM36265.1]
GT89
  BS112_07090 [APM36267.1]
GT119
  BS112_03920 [APM35759.1]
  BS112_08275 [APM36468.1]
CE1
  BS112_07085 [APM36266.1]
CE4
  BS112_09090 [APM36607.1]
CE9
  BS112_10585 [APM36866.1]
CE14
  BS112_00690 [APM35186.1]
  BS112_00475 [APM35147.1]
CBM48+GH13
  BS112_00340 [APM35123.1]
  BS112_03790 [APM35735.1]
  BS112_01175 [APM35274.1]